Organism: Danio rerio

Ligands in cell-cell communication lists:
- sema3ab (Semaphorin-3ab): listed by ConnectomeDB2025; inferred from the human pair; PMID 19020035
- sema3fb: listed by ConnectomeDB2025; inferred from the human pair; PMID 15721238, 25143608
- sema5a: listed by CellChatDB; SEMA5 signalling; cell-cell contact; PMID 27533782
- sema5ba: listed by CellChatDB; SEMA5 signalling; cell-cell contact; PMID 27533782
- sema5bb: listed by CellChatDB; SEMA5 signalling; cell-cell contact; PMID 27533782

Receptor: plxna3
Protein name: Plexin A3